Propanoate metabolism - Chloroflexus aurantiacus
KEGG pathway cau00640
Organism: Chloroflexus aurantiacus (Prokaryotes > Bacteria > Chloroflexota > Chloroflexus)
The steps and any description are KEGG's general ones. This genome's genes are matched to them by orthology.
Class: Metabolism > Carbohydrate metabolism

Propanoyl-CoA metabolism, propanoyl-CoA => succinyl-CoA (module M00741, partly present):
1) Propanoyl-CoA => (S)-Methylmalonyl-CoA. ATP + Propanoyl-CoA + HCO3- <=> ADP + Orthophosphate + (S)-Methylmalonyl-CoA (R01859, EC 6.4.1.3). Catalysed by acetyl-CoA/propionyl-CoA/long-chain acyl-CoA carboxylase, biotin carboxylase, biotin carboxyl carrier protein: Caur_1378.
2) (S)-Methylmalonyl-CoA <=> (R)-Methylmalonyl-CoA. (R)-Methylmalonyl-CoA <=> (S)-Methylmalonyl-CoA (R02765, EC 5.1.99.1). Catalysed by methylmalonyl-CoA/ethylmalonyl-CoA epimerase: Caur_3037.
3) (R)-Methylmalonyl-CoA <=> Succinyl-CoA (R00833, EC 5.4.99.2). Catalysed by methylmalonyl-CoA mutase: Caur_2508, Caur_2509; methylmalonyl-CoA mutase, N-terminal domain: Caur_1844; methylmalonyl-CoA mutase, C-terminal domain: Caur_0042.

Further reactions:
Propanoyl-CoA <=> Propenoyl-CoA. Electron-transferring flavoprotein + Propanoyl-CoA <=> Reduced electron-transferring flavoprotein + Propenoyl-CoA (R04432, EC 1.3.8.1). Catalysed by butyryl-CoA dehydrogenase: Caur_3163.
Propenoyl-CoA <=> 3-Hydroxypropionyl-CoA. 3-Hydroxypropionyl-CoA <=> Propenoyl-CoA + H2O (R03045, EC 4.2.1.17). Catalysed by enoyl-CoA hydratase: Caur_0101.
(Z)-But-2-ene-1,2,3-tricarboxylate <=> (2S,3R)-3-Hydroxybutane-1,2,3-tricarboxylate. (2S,3R)-3-Hydroxybutane-1,2,3-tricarboxylate <=> (Z)-But-2-ene-1,2,3-tricarboxylate + H2O (R04425, EC 4.2.1.99). Catalysed by aconitate hydratase A / 2-methylisocitrate dehydratase: Caur_3150.
(2S,3R)-3-Hydroxybutane-1,2,3-tricarboxylate <=> Succinate. (2S,3R)-3-Hydroxybutane-1,2,3-tricarboxylate <=> Pyruvate + Succinate (R00409, EC 4.1.3.30). Catalysed by isocitrate/methylisocitrate lyase: Caur_3889.
Propanoyl-CoA <=> Propionyladenylate. Propionyladenylate + CoA <=> AMP + Propanoyl-CoA (R00926, EC 6.2.1.1, 6.2.1.17). Catalysed by acetyl-CoA synthetase: Caur_0003; propionyl-CoA synthetase: Caur_0002.
Propionyladenylate <=> Propanoate. ATP + Propanoate <=> Diphosphate + Propionyladenylate (R01354, EC 6.2.1.1, 6.2.1.17). Catalysed by acetyl-CoA synthetase: Caur_0003; propionyl-CoA synthetase: Caur_0002.
Propanoate <=> Propanoyl-CoA. ATP + Propanoate + CoA <=> ADP + Orthophosphate + Propanoyl-CoA (R00920, EC 6.2.1.13). Catalysed by acetate---CoA ligase (ADP-forming): Caur_3920.
Thiamin diphosphate + 2-Oxobutanoate => 2-(alpha-Hydroxypropyl)thiamine diphosphate. 2-Oxobutanoate + Thiamin diphosphate <=> 2-(alpha-Hydroxypropyl)thiamine diphosphate + CO2 (R10996, EC 1.2.4.4). Catalysed by 2-oxoisovalerate dehydrogenase E1 component subunit alpha: Caur_1693; 2-oxoisovalerate dehydrogenase E1 component subunit beta: Caur_1692.
2-(alpha-Hydroxypropyl)thiamine diphosphate + Enzyme N6-(lipoyl)lysine <=> Enzyme N6-(S-propyldihydrolipoyl)lysine + Thiamin diphosphate (R10997, EC 1.2.4.4). Catalysed by 2-oxoisovalerate dehydrogenase E1 component subunit alpha: Caur_1693; 2-oxoisovalerate dehydrogenase E1 component subunit beta: Caur_1692.
Enzyme N6-(S-propyldihydrolipoyl)lysine => Enzyme N6-(dihydrolipoyl)lysine + Propanoyl-CoA. Propanoyl-CoA + Enzyme N6-(dihydrolipoyl)lysine <=> CoA + Enzyme N6-(S-propyldihydrolipoyl)lysine (R10998, EC 2.3.1.168). Catalysed by 2-oxoisovalerate dehydrogenase E2 component (dihydrolipoyl transacylase): Caur_1691.
Enzyme N6-(dihydrolipoyl)lysine => Enzyme N6-(lipoyl)lysine. Enzyme N6-(dihydrolipoyl)lysine + NAD+ <=> Enzyme N6-(lipoyl)lysine + NADH + H+ (R07618, EC 1.8.1.4). Catalysed by dihydrolipoyl dehydrogenase: Caur_2840.
Propenoyl-CoA => Propanoyl-CoA. Propanoyl-CoA + NADP+ <=> Propenoyl-CoA + NADPH + H+ (R00919, EC 1.3.1.-). Catalysed by acrylyl-CoA reductase (NADPH): Caur_2992.
beta-Alanine <=> 3-Oxopropanoate. beta-Alanine + 2-Oxoglutarate <=> 3-Oxopropanoate + L-Glutamate (R00908, EC 2.6.1.19). Catalysed by 4-aminobutyrate aminotransferase: Caur_1718; 4-aminobutyrate aminotransferase / (S)-3-amino-2-methylpropionate transaminase / 5-aminovalerate transaminase: Caur_3362.
Acetyl-CoA => Malonyl-CoA. ATP + Acetyl-CoA + HCO3- <=> ADP + Orthophosphate + Malonyl-CoA (R00742, EC 6.4.1.2). Catalysed by acetyl-CoA carboxylase, biotin carboxylase subunit: Caur_3421; acetyl-CoA carboxylase carboxyl transferase subunit alpha: Caur_1647; acetyl-CoA carboxylase carboxyl transferase subunit beta: Caur_1648; acetyl-CoA carboxylase biotin carboxyl carrier protein: Caur_3739; acetyl-CoA/propionyl-CoA/long-chain acyl-CoA carboxylase, biotin carboxylase, biotin carboxyl carrier protein: Caur_1378.
Malonyl-CoA => 3-Oxopropanoate. 3-Oxopropanoate + CoA + NADP+ <=> Malonyl-CoA + NADPH + H+ (R00740, EC 1.2.1.75). Catalysed by malonyl-CoA reductase / 3-hydroxypropionate dehydrogenase (NADP+): Caur_2614.
Succinate <=> Succinyl-CoA. ATP + Succinate + CoA <=> ADP + Orthophosphate + Succinyl-CoA (R00405, EC 6.2.1.5). Catalysed by succinyl-CoA synthetase alpha subunit: Caur_0702; succinyl-CoA synthetase beta subunit: Caur_1121.
2-Hydroxybutanoic acid <=> 2-Oxobutanoate. 2-Hydroxybutanoic acid + NAD+ <=> 2-Oxobutanoate + NADH + H+ (R01000, EC 1.1.1.27). Catalysed by L-lactate dehydrogenase: Caur_1675.

Compounds on the reference map, across all species:
Acetyl-CoA; Succinate; Thiamin diphosphate; Malonyl-CoA; Succinyl-CoA; beta-Alanine; Propanoyl-CoA; 2-Oxobutanoate; Glycerone phosphate; Propanoate; (S)-Lactate; 3-Oxopropanoate; (S)-Lactaldehyde; Propanal; Acrylic acid; Methylglyoxal; Propane-1,2-diol; (S)-Methylmalonyl-CoA; Propynoate; Lactoyl-CoA; Propenoyl-CoA; 3-Hydroxypropanoate; (R)-Methylmalonyl-CoA; Methylmalonate; 2-Methylcitrate; beta-Alanyl-CoA; Propanoyl phosphate; (Z)-But-2-ene-1,2,3-tricarboxylate; (2S,3R)-3-Hydroxybutane-1,2,3-tricarboxylate; Hydroxyacetone; 3-Hydroxypropionyl-CoA; Propane-1-ol; Propionyladenylate; 2-Hydroxybutanoic acid; 3-Oxopropionyl-CoA; (S)-Methylmalonate semialdehyde; Enzyme N6-(lipoyl)lysine; Enzyme N6-(dihydrolipoyl)lysine; 2-(alpha-Hydroxypropyl)thiamine diphosphate; Enzyme N6-(S-propyldihydrolipoyl)lysine; 2-Methyl-trans-aconitate

Related pathways:
Glycolysis / Gluconeogenesis; Citrate cycle (TCA cycle); Glycine, serine and threonine metabolism; Cysteine and methionine metabolism; Valine, leucine and isoleucine degradation; beta-Alanine metabolism; Pyruvate metabolism; C5-Branched dibasic acid metabolism; Pantothenate and CoA biosynthesis
